MapMan bin: RNA processing > RNA 3'-end processing > mRNA polyadenylation > Cleavage and Polyadenylation Specificity Factor (CPSF) complex
Species: Zea mays
Database: MapMan bin assignment (PLAZA 5.0)
Identifier: 16.3.1.2
Parent bin: RNA processing > RNA 3'-end processing > mRNA polyadenylation
Child terms with annotated genes: RNA processing > RNA 3'-end processing > mRNA polyadenylation > Cleavage and Polyadenylation Specificity Factor (CPSF) complex > component CPSF160/Yhh1 (1); RNA processing > RNA 3'-end processing > mRNA polyadenylation > Cleavage and Polyadenylation Specificity Factor (CPSF) complex > phosphatase component Ssu72 (1); RNA processing > RNA 3'-end processing > mRNA polyadenylation > Cleavage and Polyadenylation Specificity Factor (CPSF) complex > component CPSF100/Ydh1 (1); RNA processing > RNA 3'-end processing > mRNA polyadenylation > Cleavage and Polyadenylation Specificity Factor (CPSF) complex > nuclease component CPSF73-I (2); RNA processing > RNA 3'-end processing > mRNA polyadenylation > Cleavage and Polyadenylation Specificity Factor (CPSF) complex > component CPSF30/Yth1 (2); RNA processing > RNA 3'-end processing > mRNA polyadenylation > Cleavage and Polyadenylation Specificity Factor (CPSF) complex > component Fip1 (2); RNA processing > RNA 3'-end processing > mRNA polyadenylation > Cleavage and Polyadenylation Specificity Factor (CPSF) complex > component Pfs2/FY (1); RNA processing > RNA 3'-end processing > mRNA polyadenylation > Cleavage and Polyadenylation Specificity Factor (CPSF) complex > ubiquitin ligase component PQT3/MPE1 (1); RNA processing > RNA 3'-end processing > mRNA polyadenylation > Cleavage and Polyadenylation Specificity Factor (CPSF) complex > component Symplekin/Pta1 (2)

RNA processing > RNA 3'-end processing > mRNA polyadenylation > Cleavage and Polyadenylation Specificity Factor (CPSF) complex > component CPSF160/Yhh1 (1):
- LOC103648775 (probable cleavage and polyadenylation specificity factor subunit 1)

RNA processing > RNA 3'-end processing > mRNA polyadenylation > Cleavage and Polyadenylation Specificity Factor (CPSF) complex > phosphatase component Ssu72 (1):
- LOC100273452 (uncharacterized LOC100273452)

RNA processing > RNA 3'-end processing > mRNA polyadenylation > Cleavage and Polyadenylation Specificity Factor (CPSF) complex > component CPSF100/Ydh1 (1):
IDP798

RNA processing > RNA 3'-end processing > mRNA polyadenylation > Cleavage and Polyadenylation Specificity Factor (CPSF) complex > nuclease component CPSF73-I (2):
LOC100279987, LOC100285156

RNA processing > RNA 3'-end processing > mRNA polyadenylation > Cleavage and Polyadenylation Specificity Factor (CPSF) complex > component CPSF30/Yth1 (2):
- LOC103626282 (zinc finger CCCH domain-containing protein 45)
- LOC103629640 (zinc finger CCCH domain-containing protein 45)

RNA processing > RNA 3'-end processing > mRNA polyadenylation > Cleavage and Polyadenylation Specificity Factor (CPSF) complex > component Fip1 (2):
LOC103625923, LOC103645590

RNA processing > RNA 3'-end processing > mRNA polyadenylation > Cleavage and Polyadenylation Specificity Factor (CPSF) complex > component Pfs2/FY (1):
LOC100381986

RNA processing > RNA 3'-end processing > mRNA polyadenylation > Cleavage and Polyadenylation Specificity Factor (CPSF) complex > ubiquitin ligase component PQT3/MPE1 (1):
LOC103643542

RNA processing > RNA 3'-end processing > mRNA polyadenylation > Cleavage and Polyadenylation Specificity Factor (CPSF) complex > component Symplekin/Pta1 (2):
- LOC103633605 (symplekin)
- LOC103651305 (uncharacterized LOC103651305)
